# Chromatin organisation > nucleosome remodeling > other chromatin remodeling activities > Rad5/16-like group > chromatin remodeling factor (Rad5-like)

Organism: Beta vulgaris
Source: MapMan bin assignment (PLAZA 5.0)

Genes assigned to this bin (1):
- EL10Ac9g20655

Identifier: 12.4.8.3.2
Parent bin: Chromatin organisation > nucleosome remodeling > other chromatin remodeling activities > Rad5/16-like group
